Alanine and Aspartate Metabolism in Atopococcus tabaci DSM 17538
Subsystem of EMBL GEMs Atopococcus tabaci DSM 17538, a genome-scale metabolic model of Atopococcus tabaci DSM 17538. It holds 4 reactions and 4 genes.
The model file names no subsystems; reactions are grouped by the subsystem or pathway that their identifiers have in BiGG, VMH, KEGG or MetaCyc, so a group may be only a fragment of its pathway.

- L-Alanine <-> D-Alanine in the cytosol. Alanine racemase (EC 5.1.1.1), encoded by WP_028273158.1.
- 2-Oxoglutarate + L-Alanine <-> L-Glutamate + Pyruvate in the cytosol. L-alanine transaminase (EC 2.6.1.2), encoded by WP_028273716.1.
- L-Asparagine + H2O -> L-Aspartate + Ammonium in the cytosol. L-asparaginase (EC 3.5.1.38), encoded by WP_028273145.1.
- L-Aspartate + ATP + Ammonium -> AMP + L-Asparagine + H+ + Diphosphate in the cytosol. Asparagine synthetase (EC 6.3.1.1), encoded by WP_028274216.1.